L-kynurenine degradation in Streptomyces chartreusis NRRL 3882

Class: Amino-acid degradation. Proteins placed by automatic annotation (unreviewed entries).

Sub-pathway: L-alanine and anthranilate from L-kynurenine
Step 1 of 1: kynureninase (EC 3.7.1.3). Genes: kynU (SCNRRL3882_3687, A0A2N9BA51)
  L-kynurenine + H2O = anthranilate + L-alanine + H(+) [RHEA:16813]
  3-hydroxy-L-kynurenine + H2O = 3-hydroxyanthranilate + L-alanine + H(+) [RHEA:25143]
